Organism: Planktothrix paucivesiculata PCC 9631. Proteins placed by automatic annotation (unreviewed entries).

Member: phosphatidylglycerol--prolipoprotein diacylglyceryl transferase (EC 2.5.1.145). Genes: lgt (PL9631_970045, A0A7Z9C0X3)
  L-cysteinyl-[prolipoprotein] + a 1,2-diacyl-sn-glycero-3-phospho-(1'-sn-glycerol) = an S-1,2-diacyl-sn-glyceryl-L-cysteinyl-[prolipoprotein] + sn-glycerol 1-phosphate + H(+) [RHEA:56712]

Pathway: lipoprotein biosynthesis (diacylglyceryl transfer) (protein modification) in Planktothrix paucivesiculata PCC 9631.
